A KEGG organism pathway
Organism: Legionella hackeliae (Prokaryotes > Bacteria > other Gammaproteobacteria > Legionella)
Derived from the reference map by orthology, which does not show that the pathway is active here.

## Reaction sequence 1
1) Malonyl-[acyl-carrier protein] => Malonyl-[acp] methyl ester. S-Adenosyl-L-methionine + Malonyl-[acyl-carrier protein] <=> S-Adenosyl-L-homocysteine + Malonyl-[acp] methyl ester (R09543, EC 2.1.1.197). Catalysed by malonyl-CoA O-methyltransferase: bioC (LHA_0828).
2) Malonyl-[acp] methyl ester => 3-Ketoglutaryl-[acp] methyl ester. Malonyl-[acp] methyl ester + Malonyl-[acyl-carrier protein] <=> 3-Ketoglutaryl-[acp] methyl ester + CO2 + Acyl-carrier protein (R10115, EC 2.3.1.179, 2.3.1.41). Catalysed by 3-oxoacyl-[acyl-carrier-protein] synthase I: LHA_0376; 3-oxoacyl-[acyl-carrier-protein] synthase II: fabF (LHA_0217), fabF (LHA_0375), fabF (LHA_1778).
3) 3-Ketoglutaryl-[acp] methyl ester => 3-Hydroxyglutaryl-[acp] methyl ester. 3-Ketoglutaryl-[acp] methyl ester + NADPH + H+ <=> 3-Hydroxyglutaryl-[acp] methyl ester + NADP+ (R10116, EC 1.1.1.100). Catalysed by 3-oxoacyl-[acyl-carrier protein] reductase: fabG (LHA_1780).
4) 3-Hydroxyglutaryl-[acp] methyl ester => Enoylglutaryl-[acp] methyl ester. 3-Hydroxyglutaryl-[acp] methyl ester <=> Enoylglutaryl-[acp] methyl ester + H2O (R10117, EC 4.2.1.59). Catalysed by 3-hydroxyacyl-[acyl-carrier-protein] dehydratase: fabZ (LHA_0611).
5) Enoylglutaryl-[acp] methyl ester => Glutaryl-[acp] methyl ester. Enoylglutaryl-[acp] methyl ester + NADPH + H+ <=> Glutaryl-[acp] methyl ester + NADP+ (R10118, EC 1.3.1.10). Catalysed by enoyl-[acyl-carrier protein] reductase I: fabI (LHA_0719), fabI (LHA_2548).
6) Glutaryl-[acp] methyl ester => 3-Ketopimeloyl-[acp] methyl ester. Glutaryl-[acp] methyl ester + Malonyl-[acyl-carrier protein] <=> 3-Ketopimeloyl-[acp] methyl ester + CO2 + Acyl-carrier protein (R10119, EC 2.3.1.179, 2.3.1.41). Catalysed by 3-oxoacyl-[acyl-carrier-protein] synthase I: LHA_0376; 3-oxoacyl-[acyl-carrier-protein] synthase II: fabF.
7) 3-Ketopimeloyl-[acp] methyl ester => 3-Hydroxypimeloyl-[acp] methyl ester. 3-Ketopimeloyl-[acp] methyl ester + NADPH + H+ <=> 3-Hydroxypimeloyl-[acp] methyl ester + NADP+ (R10120, EC 1.1.1.100). Catalysed by 3-oxoacyl-[acyl-carrier protein] reductase: fabG.
8) 3-Hydroxypimeloyl-[acp] methyl ester => Enoylpimeloyl-[acp] methyl ester. 3-Hydroxypimeloyl-[acp] methyl ester <=> Enoylpimeloyl-[acp] methyl ester + H2O (R10121, EC 4.2.1.59). Catalysed by 3-hydroxyacyl-[acyl-carrier-protein] dehydratase: fabZ.
9) Enoylpimeloyl-[acp] methyl ester => Pimeloyl-[acyl-carrier protein] methyl ester. Enoylpimeloyl-[acp] methyl ester + NADPH + H+ <=> Pimeloyl-[acyl-carrier protein] methyl ester + NADP+ (R10122, EC 1.3.1.10). Catalysed by enoyl-[acyl-carrier protein] reductase I: fabI.
10) Pimeloyl-[acyl-carrier protein] methyl ester => Pimeloyl-[acyl-carrier protein]. Pimeloyl-[acyl-carrier protein] methyl ester + H2O <=> Pimeloyl-[acyl-carrier protein] + Methanol (R09725, EC 3.1.1.85). Catalysed by pimeloyl-[acyl-carrier protein] methyl ester esterase: bioH (LHA_1678).

## Reaction sequence 2
1) Pimeloyl-[acyl-carrier protein] => 8-Amino-7-oxononanoate. Pimeloyl-[acyl-carrier protein] + L-Alanine <=> 8-Amino-7-oxononanoate + Acyl-carrier protein + CO2 (R10124, EC 2.3.1.47). Catalysed by 8-amino-7-oxononanoate synthase: LHA_1677, LHA_3204.
2) New starting compound: Pimeloyl-CoA => 8-Amino-7-oxononanoate. Pimeloyl-CoA + L-Alanine <=> 8-Amino-7-oxononanoate + CoA + CO2 (R03210, EC 2.3.1.47). Catalysed by 8-amino-7-oxononanoate synthase: LHA_1677, LHA_3204.
3) 8-Amino-7-oxononanoate => 7,8-Diaminononanoate. S-Adenosyl-L-methionine + 8-Amino-7-oxononanoate <=> S-Adenosyl-4-methylthio-2-oxobutanoate + 7,8-Diaminononanoate (R03231, EC 2.6.1.62). Catalysed by adenosylmethionine---8-amino-7-oxononanoate aminotransferase: bioA (LHA_1675).
4) 7,8-Diaminononanoate => Dethiobiotin. ATP + 7,8-Diaminononanoate + CO2 <=> ADP + Orthophosphate + Dethiobiotin (R03182, EC 6.3.3.3). Catalysed by dethiobiotin synthetase: bioD (LHA_1679).
5) Dethiobiotin => Biotin. Dethiobiotin + Sulfur donor + 2 S-Adenosyl-L-methionine + 2 e- + 2 H+ <=> Biotin + 2 L-Methionine + 2 5'-Deoxyadenosine (R01078, EC 2.8.1.6). Catalysed by biotin synthase: bioB (LHA_1676).

## Further reactions
8-Amino-7-(carboxyamino)nonanoate => Dethiobiotin. 8-Amino-7-(carboxyamino)nonanoate + ATP <=> Dethiobiotin + ADP + Orthophosphate (R12934, EC 6.3.3.3). Catalysed by dethiobiotin synthetase: bioD.
Biotin => Biotinyl-5'-AMP. ATP + Biotin <=> Diphosphate + Biotinyl-5'-AMP (R01074, EC 6.3.4.15). Catalysed by BirA family transcriptional regulator, biotin operon repressor / biotin---[acetyl-CoA-carboxylase] ligase: LHA_1208.
Biotinyl-5'-AMP => Holo-[carboxylase]. Biotinyl-5'-AMP + Apo-[carboxylase] <=> AMP + Holo-[carboxylase] (R05145, EC 6.3.4.15). Catalysed by BirA family transcriptional regulator, biotin operon repressor / biotin---[acetyl-CoA-carboxylase] ligase: LHA_1208.

This pathway is Biotin metabolism - Legionella hackeliae.
KEGG pathway lha00780
Class: Metabolism > Metabolism of cofactors and vitamins

## Modules complete in this genome
Biotin biosynthesis, pimeloyl-ACP/CoA => biotin (M00123)
Pimeloyl-ACP biosynthesis, BioC-BioH pathway, malonyl-ACP => pimeloyl-ACP (M00572)
